Enzyme classification > EC_3 hydrolases > EC_3.3 hydrolase acting on ether bond
Vaccinium macrocarpon, MapMan bin assignment (PLAZA 5.0)

Identifier: 50.3.3
Parent bin: Enzyme classification > EC_3 hydrolases

Genes assigned to this bin (1):
- vmacro19258
